A KEGG organism pathway
Organism: Dehalogenimonas etheniformans (Prokaryotes > Bacteria > Chloroflexota > Dehalogenimonas)
Derived from the reference map by orthology, which does not show that the pathway is active here.
Only part of this genome's gene assignments is listed here.

[Reactions]
  Pyruvate <=> Acetyl-CoA. 2 Reduced ferredoxin + Acetyl-CoA + CO2 + 2 H+ <=> 2 Oxidized ferredoxin + Pyruvate + CoA (R01196, EC 1.2.7.1, 1.2.7.11). Catalysed by pyruvate ferredoxin oxidoreductase alpha subunit: porA (HX448_05645); pyruvate ferredoxin oxidoreductase beta subunit: HX448_05650; pyruvate ferredoxin oxidoreductase delta subunit: HX448_05640; pyruvate ferredoxin oxidoreductase gamma subunit: HX448_05635; 2-oxoglutarate/2-oxoacid ferredoxin oxidoreductase subunit alpha: HX448_04595; 2-oxoglutarate/2-oxoacid ferredoxin oxidoreductase subunit beta: HX448_04600.
  Oxaloacetate <=> (S)-Malate. (S)-Malate + NAD+ <=> Oxaloacetate + NADH + H+ (R00342, EC 1.1.1.37). Catalysed by malate dehydrogenase: mdh (HX448_07750).
  Pyruvate <=> Phosphoenolpyruvate. ATP + Pyruvate + H2O <=> AMP + Phosphoenolpyruvate + Orthophosphate (R00199, EC 2.7.9.2). Catalysed by pyruvate, water dikinase: ppsA (HX448_05895).
  Phosphoenolpyruvate => Pyruvate. ATP + Pyruvate <=> ADP + Phosphoenolpyruvate (R00200, EC 2.7.1.40). Catalysed by pyruvate kinase: pyk (HX448_04140).
  Acetyl phosphate => Acetate. Acetyl phosphate + H2O <=> Acetate + Orthophosphate (R00317, EC 3.6.1.7). Catalysed by acylphosphatase: HX448_10235.
  Acetate <=> Acetyl-CoA. ATP + Acetate + CoA <=> ADP + Acetyl-CoA + Orthophosphate (R00229, EC 6.2.1.13). Catalysed by acetate---CoA ligase (ADP-forming): HX448_04575.
  Acetate <=> Acetyl adenylate. ATP + Acetate <=> Diphosphate + Acetyl adenylate (R00316, EC 6.2.1.1). Catalysed by acetyl-CoA synthetase: acs (HX448_07290).
  Acetyl adenylate <=> Acetyl-CoA. Acetyl adenylate + CoA <=> AMP + Acetyl-CoA (R00236, EC 6.2.1.1). Catalysed by acetyl-CoA synthetase: acs.
  Acetyl-CoA => Acetoacetyl-CoA. 2 Acetyl-CoA <=> CoA + Acetoacetyl-CoA (R00238, EC 2.3.1.16, 2.3.1.9). Catalysed by acetyl-CoA C-acetyltransferase: HX448_01420.
  Pyruvate => Oxaloacetate. ATP + Pyruvate + HCO3- <=> ADP + Orthophosphate + Oxaloacetate (R00344, EC 6.4.1.1). Catalysed by pyruvate carboxylase subunit A: HX448_03805; pyruvate carboxylase subunit B: HX448_07780.
  Acetyl-CoA => alpha-Isopropylmalate. alpha-Isopropylmalate + CoA <=> Acetyl-CoA + 3-Methyl-2-oxobutanoic acid + H2O (R01213, EC 2.3.3.13). Catalysed by 2-isopropylmalate synthase: HX448_05255, HX448_05280.
  Phosphoenolpyruvate => Pyruvate. Nucleoside triphosphate + Pyruvate <=> NDP + Phosphoenolpyruvate (R02320, EC 2.7.1.40). Catalysed by pyruvate kinase: pyk.
  (S)-Malate <=> Fumarate. (S)-Malate <=> Fumarate + H2O (R01082, EC 4.2.1.2). Catalysed by fumarate hydratase subunit alpha: HX448_07745; fumarate hydratase subunit beta: HX448_07740.
  Ethanol <=> Acetaldehyde. Ethanol + NADP+ <=> Acetaldehyde + NADPH + H+ (R00746, EC 1.1.1.2). Catalysed by alcohol dehydrogenase (NADP+): HX448_08755.
  (R)-S-Lactoylglutathione => (R)-Lactate. (R)-S-Lactoylglutathione + H2O <=> Glutathione + (R)-Lactate (R01736, EC 3.1.2.6). Catalysed by hydroxyacylglutathione hydrolase: HX448_06550.

Name of this pathway: Pyruvate metabolism - Dehalogenimonas etheniformans
KEGG pathway deth00620
Class: Metabolism > Carbohydrate metabolism

[Modules complete in this genome]
  Pyruvate oxidation, pyruvate => acetyl-CoA (M00307)
